AGORA2 Bifidobacterium adolescentis ERR1022283: Citric acid cycle
Organism: Bifidobacterium adolescentis ERR1022283
13 reactions and 6 genes.

reaction | equation | compartment | EC | gene rule | PMID
aconitase (half-reaction A, Citrate hydro-lyase) | Citrate <-> cis-Aconitate + H2O | cytosol | 4.2.1.3 | ERR1022283.contigs.RAST.CDS.943 and ERR1022283.contigs.RAST.CDS.943 | -
aconitase (half-reaction B, Isocitrate hydro-lyase) | cis-Aconitate + H2O <-> Isocitrate | cytosol | 4.2.1.3 | ERR1022283.contigs.RAST.CDS.943 and ERR1022283.contigs.RAST.CDS.943 | -
Oxaloacetate synthase, reversible | Citrate + CoA + H+ <-> Acetyl-CoA + H2O + Oxaloacetate | cytosol | 2.3.3.1, 2.3.3.3, 4.1.3.7 | ERR1022283.contigs.RAST.CDS.1522 | -
Malate Dehydrogenase | L-malate + NAD+ <-> H+ + NADH + Oxaloacetate | cytosol | 1.1.1.299, 1.1.1.37 | - | -
phosphoenolpyruvate carboxykinase | ATP + Oxaloacetate -> ADP + CO2 + Phosphoenolpyruvate | cytosol | 4.1.1.49 | - | -
succinate dehyrdogenase | FADH2 + Ubiquinone-8 <-> FAD + Ubiquinol-8 | cytosol | 1.3.99.1 | ERR1022283.contigs.RAST.CDS.1368 and ERR1022283.contigs.RAST.CDS.1367 | -
fumarate reductase | Fumarate + Menaquinol 8 -> Menaquinone 8 + Succinate | cytosol | 1.3.99.1 | ERR1022283.contigs.RAST.CDS.1367 or (ERR1022283.contigs.RAST.CDS.1368 and ERR1022283.contigs.RAST.CDS.1367) | -
succinate dehydrogenase | FAD + Succinate <-> FADH2 + Fumarate | cytosol | 1.3.5.2 | unknown gene and ERR1022283.contigs.RAST.CDS.1367 and ERR1022283.contigs.RAST.CDS.1368 | -
fumarate reductase | 2-Demethylmenaquinol 8 + Fumarate -> 2-Demethylmenaquinone 8 + Succinate | cytosol | 1.3.99.1 | ERR1022283.contigs.RAST.CDS.1367 or (ERR1022283.contigs.RAST.CDS.1367 and ERR1022283.contigs.RAST.CDS.1368) | -
succinate dehydrogenase (irreversible) | Ubiquinone-8 + Succinate -> Fumarate + Ubiquinol-8 | cytosol | 1.3.5.2 | ERR1022283.contigs.RAST.CDS.1367 or (ERR1022283.contigs.RAST.CDS.1367 and ERR1022283.contigs.RAST.CDS.1368) | -
fumarate reductase | Fumarate + Ubiquinol-8 -> Ubiquinone-8 + Succinate | cytosol | 1.3.99.1 | - | -
succinyl-CoA synthetase (ADP-forming) | ATP + CoA + Succinate <-> ADP + phosphate + Succinyl-CoA | cytosol | 6.2.1.5 | ERR1022283.contigs.RAST.CDS.612 and ERR1022283.contigs.RAST.CDS.611 | -
Fumarase | Fumarate + H2O <-> L-malate | cytosol | 4.2.1.2 | - | -

Genes: ERR1022283.contigs.RAST.CDS.943, ERR1022283.contigs.RAST.CDS.1367, ERR1022283.contigs.RAST.CDS.1368, ERR1022283.contigs.RAST.CDS.1522, ERR1022283.contigs.RAST.CDS.612, ERR1022283.contigs.RAST.CDS.611